Organism: Segatella oris C735. Proteins placed by automatic annotation (unreviewed entries).

Member: UDP-3-O-(3-hydroxymyristoyl)glucosamine N-acyltransferase (EC 2.3.1.191). Genes: lpxD (HMPREF0665_00157, D7N934)
  a UDP-3-O-[(3R)-3-hydroxyacyl]-alpha-D-glucosamine + a (3R)-hydroxyacyl-[ACP] = a UDP-2-N,3-O-bis[(3R)-3-hydroxyacyl]-alpha-D-glucosamine + holo-[ACP] + H(+) [RHEA:53836]

Pathway: LPS lipid A biosynthesis (bacterial outer membrane biogenesis) in Segatella oris C735.
